# Solute transport > carrier-mediated transport > solute transporter (MTCC)

Organism: Cucumis sativus L.
Source: MapMan bin assignment (PLAZA 5.0)

Genes assigned to this bin (62):
CsaV3_1G000180, CsaV3_1G002900, CsaV3_1G006240, CsaV3_1G012450, CsaV3_1G040250, CsaV3_1G041700, CsaV3_2G005190, CsaV3_2G017750, CsaV3_2G025480, CsaV3_2G025530, CsaV3_2G026560, CsaV3_2G026570, CsaV3_2G029660, CsaV3_2G030380, CsaV3_2G030390, CsaV3_2G031970, CsaV3_3G001750, CsaV3_3G008410, CsaV3_3G008470, CsaV3_3G015440, CsaV3_3G025070, CsaV3_3G027690, CsaV3_3G033570, CsaV3_3G033820, CsaV3_3G046500,
CsaV3_3G049210, CsaV3_3G049220, CsaV3_4G017510, CsaV3_4G025520, CsaV3_4G025940, CsaV3_4G026250, CsaV3_4G026510, CsaV3_4G035910, CsaV3_5G000700, CsaV3_5G002800, CsaV3_5G008450, CsaV3_5G008930, CsaV3_5G024870, CsaV3_5G028840, CsaV3_5G032940, CsaV3_5G035730, CsaV3_5G036460, CsaV3_5G038630, CsaV3_6G005000, CsaV3_6G015900, CsaV3_6G016490, CsaV3_6G017260, CsaV3_6G029660, CsaV3_6G030840, CsaV3_6G038330,
CsaV3_6G039110, CsaV3_6G045100, CsaV3_6G045410, CsaV3_6G046730, CsaV3_7G001980, CsaV3_7G005880, CsaV3_7G028300, CsaV3_7G029630, CsaV3_7G033250, CsaV3_7G033640, CsaV3_7G034600, CsaV3_UNG064500

Identifier: 24.2.13
Parent bin: Solute transport > carrier-mediated transport
